Regulon: Gorai.010G029000 targets (part 2 of 5)
Species: Gossypium raimondii
Database: PlantRegMap
Method: promoter scan with the factor's binding motif, no further support

Genes with the motif in their promoter, continued:
Gorai.008G014600, Gorai.013G269100, Gorai.006G173500, Gorai.007G368800, Gorai.005G004700, Gorai.009G061800, Gorai.008G229800, Gorai.008G252400, Gorai.001G079800, Gorai.004G142800, Gorai.001G072200, Gorai.012G003500, Gorai.006G047000, Gorai.002G005100, Gorai.001G124900, Gorai.003G125700, Gorai.009G395300, Gorai.008G136400, Gorai.010G046500, Gorai.009G037000, Gorai.008G243200, Gorai.001G082400, Gorai.006G129100, Gorai.005G113300, Gorai.013G107200,
Gorai.006G018300, Gorai.013G105500, Gorai.001G143800, Gorai.005G245400, Gorai.009G400000, Gorai.012G184600, Gorai.010G249900, Gorai.001G267300, Gorai.007G079900, Gorai.004G007200, Gorai.007G358900, Gorai.006G130000, Gorai.004G166000, Gorai.004G284200, Gorai.013G182100, Gorai.006G161300, Gorai.002G174600, Gorai.008G172800, Gorai.008G048900, Gorai.013G081500, Gorai.013G073900, Gorai.009G039500, Gorai.009G419800, Gorai.009G406200, Gorai.003G007100,
Gorai.003G148200, Gorai.011G230400, Gorai.010G053600, Gorai.010G084700, Gorai.002G055200, Gorai.002G034300, Gorai.003G027000, Gorai.011G238700, Gorai.010G083000, Gorai.005G074500, Gorai.002G127500, Gorai.003G096800, Gorai.011G136000, Gorai.002G200500, Gorai.004G163600, Gorai.007G166800, Gorai.009G223300, Gorai.012G139000, Gorai.004G103200, Gorai.008G161200, Gorai.005G027100, Gorai.003G139700, Gorai.005G248000, Gorai.005G241000, Gorai.008G251800,
Gorai.007G145200, Gorai.009G030200, Gorai.012G117800, Gorai.006G154600, Gorai.004G243000, Gorai.003G032100, Gorai.007G150900, Gorai.003G107500, Gorai.N015300, Gorai.008G133100, Gorai.008G174700, Gorai.004G180000, Gorai.006G030800, Gorai.001G042000, Gorai.011G196300, Gorai.003G115400, Gorai.013G048300, Gorai.005G230100, Gorai.006G159200, Gorai.011G047100, Gorai.002G055300, Gorai.001G264500, Gorai.010G061900, Gorai.001G240800, Gorai.009G132800,
Gorai.008G289200, Gorai.002G122900, Gorai.001G107900, Gorai.007G110600, Gorai.003G170700, Gorai.005G075000, Gorai.001G205500, Gorai.007G169400, Gorai.007G334800, Gorai.013G119500, Gorai.001G120000, Gorai.008G112000, Gorai.009G244100, Gorai.003G058300, Gorai.008G201400, Gorai.004G115400, Gorai.005G158200, Gorai.005G233300, Gorai.012G117200, Gorai.013G225100, Gorai.009G110900, Gorai.009G294100, Gorai.002G171100, Gorai.008G045000, Gorai.009G105000,
Gorai.005G018700, Gorai.002G179900, Gorai.005G086900, Gorai.007G096600, Gorai.013G022100, Gorai.007G090700, Gorai.007G231000, Gorai.009G380300, Gorai.008G213500, Gorai.009G005700, Gorai.002G138100, Gorai.007G072100, Gorai.001G096500, Gorai.001G274400, Gorai.005G167200, Gorai.004G177200, Gorai.010G211800, Gorai.004G268100, Gorai.004G210000, Gorai.004G175200, Gorai.013G156300, Gorai.009G241600, Gorai.005G195200, Gorai.001G019100, Gorai.008G063100,
Gorai.003G136300, Gorai.010G146800, Gorai.009G279400, Gorai.008G000900, Gorai.013G186300, Gorai.005G097400, Gorai.001G167500, Gorai.009G188400, Gorai.011G127500, Gorai.001G198800, Gorai.006G273300, Gorai.002G042100, Gorai.010G057600, Gorai.001G166400, Gorai.002G178900, Gorai.001G276700, Gorai.001G019800, Gorai.013G084600, Gorai.007G184600, Gorai.013G215000, Gorai.001G164900, Gorai.010G210800, Gorai.002G149600, Gorai.009G178400, Gorai.003G162300,
Gorai.001G151400, Gorai.009G379900, Gorai.013G057500, Gorai.004G261000, Gorai.006G154700, Gorai.005G136700, Gorai.010G080300, Gorai.007G349900, Gorai.004G093600, Gorai.004G219100, Gorai.007G259400, Gorai.007G161200, Gorai.013G127900, Gorai.004G008600, Gorai.003G131500, Gorai.007G175000, Gorai.009G404400, Gorai.005G081300, Gorai.013G201900, Gorai.013G050200, Gorai.003G132300, Gorai.007G263800, Gorai.013G143400, Gorai.009G007900, Gorai.002G226200,
Gorai.009G324900, Gorai.013G232900, Gorai.005G113900, Gorai.010G030200, Gorai.003G160400, Gorai.007G236300, Gorai.008G037000, Gorai.004G158200, Gorai.004G152000, Gorai.009G057100, Gorai.011G193100, Gorai.009G243100, Gorai.003G014100, Gorai.007G235100, Gorai.006G045500, Gorai.004G164700, Gorai.009G129700, Gorai.004G043500, Gorai.007G059700, Gorai.006G257200, Gorai.009G220600, Gorai.009G380100, Gorai.013G233700, Gorai.004G053400, Gorai.010G079700,
Gorai.006G017400, Gorai.004G133900, Gorai.013G211100, Gorai.008G153800, Gorai.006G191400, Gorai.012G105400, Gorai.004G140700, Gorai.010G127600, Gorai.003G145800, Gorai.001G164100, Gorai.003G056800, Gorai.002G262900, Gorai.008G255000, Gorai.002G018800, Gorai.011G111800, Gorai.007G010600, Gorai.001G068400, Gorai.006G232100, Gorai.011G136700, Gorai.010G188500, Gorai.009G171400, Gorai.002G038800, Gorai.008G106600, Gorai.013G216700, Gorai.009G088800,
Gorai.009G261200, Gorai.006G086300, Gorai.006G018800, Gorai.011G117500, Gorai.005G245700, Gorai.005G050400, Gorai.002G021600, Gorai.005G258700, Gorai.004G275700, Gorai.004G137600, Gorai.005G150900, Gorai.001G147200, Gorai.013G071100, Gorai.005G059300, Gorai.010G057800, Gorai.010G199200, Gorai.007G304000, Gorai.010G052000, Gorai.007G038000, Gorai.002G129600, Gorai.013G067600, Gorai.010G056000, Gorai.004G136000, Gorai.013G146500, Gorai.008G087100,
Gorai.006G162900, Gorai.001G117600, Gorai.004G221900, Gorai.010G043300, Gorai.001G169300, Gorai.003G145200, Gorai.004G103100, Gorai.002G163300, Gorai.001G269100, Gorai.002G235100, Gorai.003G162000, Gorai.009G241900, Gorai.001G205100, Gorai.004G242900, Gorai.008G263000, Gorai.012G022700, Gorai.010G092000, Gorai.003G098400, Gorai.007G248100, Gorai.009G340700, Gorai.004G213000, Gorai.009G237900, Gorai.013G223400, Gorai.004G217600, Gorai.004G064400,
Gorai.013G140100, Gorai.007G357200, Gorai.008G004300, Gorai.013G136800, Gorai.006G000200, Gorai.001G231000, Gorai.002G106100, Gorai.011G141700, Gorai.013G132800, Gorai.005G079200, Gorai.012G023200, Gorai.002G255800, Gorai.001G250900, Gorai.011G105800, Gorai.004G070200, Gorai.009G204900, Gorai.009G012100, Gorai.009G214300, Gorai.008G050900, Gorai.013G019700, Gorai.006G200600, Gorai.001G240000, Gorai.013G213100, Gorai.009G399300, Gorai.013G000100,
Gorai.012G003100, Gorai.009G039200, Gorai.005G128300, Gorai.013G174500, Gorai.006G183500, Gorai.007G083600, Gorai.012G131600, Gorai.007G203700, Gorai.004G184900, Gorai.007G354800, Gorai.006G263600, Gorai.005G186100, Gorai.007G069200, Gorai.006G171900, Gorai.002G170600, Gorai.007G080000, Gorai.012G085200, Gorai.001G276500, Gorai.006G125100, Gorai.005G199800, Gorai.004G114700, Gorai.004G205400, Gorai.011G189700, Gorai.007G109600, Gorai.003G107900,
Gorai.004G054300, Gorai.003G166900, Gorai.009G448200, Gorai.012G047900, Gorai.011G054200, Gorai.008G045500, Gorai.009G228200, Gorai.008G075800, Gorai.002G214800, Gorai.001G186800, Gorai.004G112600, Gorai.007G150100, Gorai.012G079400, Gorai.003G180200, Gorai.009G269600, Gorai.004G113000, Gorai.008G103900, Gorai.002G118600, Gorai.006G235000, Gorai.003G014700, Gorai.001G116800, Gorai.004G002700, Gorai.013G094500, Gorai.008G051600, Gorai.008G178300,
Gorai.002G193500, Gorai.009G276300, Gorai.007G212100, Gorai.009G238900, Gorai.008G214000, Gorai.005G022700, Gorai.012G055000, Gorai.007G057900, Gorai.010G254500, Gorai.009G253600, Gorai.009G107400, Gorai.006G123800, Gorai.009G110800, Gorai.009G354300, Gorai.007G098000, Gorai.011G153500, Gorai.007G220900, Gorai.011G065300, Gorai.010G006800, Gorai.001G014400, Gorai.008G069800, Gorai.009G029400, Gorai.001G162600, Gorai.013G135900, Gorai.010G054400,
Gorai.010G138500, Gorai.009G180400, Gorai.002G126900, Gorai.008G297700, Gorai.002G004000, Gorai.006G040600, Gorai.002G009000, Gorai.002G122700, Gorai.011G027900, Gorai.007G006800, Gorai.013G086700, Gorai.007G232700, Gorai.013G097300, Gorai.002G016600, Gorai.006G270900, Gorai.010G072500, Gorai.011G050500, Gorai.006G037800, Gorai.009G421900, Gorai.008G029600, Gorai.001G250600, Gorai.010G189400, Gorai.002G084300, Gorai.007G152500, Gorai.009G245100,
Gorai.010G152300, Gorai.005G026900, Gorai.004G087800, Gorai.003G064300, Gorai.006G221000, Gorai.008G003200, Gorai.002G256500, Gorai.009G229400, Gorai.003G086400, Gorai.009G215900, Gorai.001G143300, Gorai.008G274600, Gorai.008G215900, Gorai.003G091300, Gorai.007G056400, Gorai.008G211900, Gorai.008G283200, Gorai.013G150700, Gorai.012G066900, Gorai.003G125000, Gorai.008G104600, Gorai.004G168800, Gorai.002G128300, Gorai.007G278900, Gorai.013G213000,
Gorai.011G045700, Gorai.006G048700, Gorai.004G205500, Gorai.012G090300, Gorai.007G148900, Gorai.007G207600, Gorai.008G255100, Gorai.008G057900, Gorai.007G327700, Gorai.012G148900, Gorai.007G193900, Gorai.007G069500, Gorai.006G097000, Gorai.007G134900, Gorai.001G231700, Gorai.008G024300, Gorai.008G135700, Gorai.001G120100, Gorai.001G025400, Gorai.009G442200, Gorai.013G240900, Gorai.011G089100, Gorai.004G198500, Gorai.008G065800, Gorai.013G194900,
Gorai.001G097400, Gorai.004G153700, Gorai.006G236700, Gorai.002G119100, Gorai.001G186400, Gorai.003G052400, Gorai.009G265800, Gorai.007G204200, Gorai.002G029600, Gorai.009G385500, Gorai.004G191000, Gorai.013G133800, Gorai.004G105500, Gorai.004G013800, Gorai.002G063800, Gorai.005G001700, Gorai.003G077700, Gorai.006G070400, Gorai.004G190100, Gorai.012G154800, Gorai.007G339400, Gorai.002G043700, Gorai.003G015300, Gorai.001G207100, Gorai.011G128000,
Gorai.006G169500, Gorai.009G060600, Gorai.013G247100, Gorai.005G106000, Gorai.008G011900, Gorai.001G252700, Gorai.001G188500, Gorai.001G174800, Gorai.013G090100, Gorai.005G073500, Gorai.010G048800, Gorai.006G076100, Gorai.006G073500, Gorai.005G245600, Gorai.002G208200, Gorai.009G063100, Gorai.010G020500, Gorai.006G067600, Gorai.008G279800, Gorai.012G067400, Gorai.008G248300, Gorai.006G081000, Gorai.007G256200, Gorai.004G146700, Gorai.011G108500,
Gorai.009G242100, Gorai.007G250900, Gorai.004G025500, Gorai.009G146800, Gorai.004G048800, Gorai.008G173500, Gorai.010G027000, Gorai.009G010400, Gorai.009G092400, Gorai.008G146700, Gorai.006G212600, Gorai.007G035000, Gorai.012G020200, Gorai.002G196900, Gorai.007G156100, Gorai.012G143700, Gorai.001G077800, Gorai.009G413900, Gorai.011G132800, Gorai.008G153900, Gorai.009G198200, Gorai.007G190300, Gorai.001G120700, Gorai.011G055000, Gorai.007G283600,
Gorai.005G184600, Gorai.009G162200, Gorai.011G107200, Gorai.005G050500, Gorai.004G090700, Gorai.012G172700, Gorai.005G218200, Gorai.009G446300, Gorai.004G223000, Gorai.009G126700, Gorai.009G326100, Gorai.013G196700, Gorai.002G161000, Gorai.002G218500, Gorai.004G234300, Gorai.002G003800, Gorai.011G122700, Gorai.003G167900, Gorai.010G162000, Gorai.012G011200, Gorai.007G355100, Gorai.005G104300, Gorai.006G176300, Gorai.006G103600, Gorai.012G035400,
Gorai.001G165900, Gorai.010G005300, Gorai.012G088200, Gorai.010G097300, Gorai.009G190400, Gorai.006G064800, Gorai.013G139300, Gorai.002G077700, Gorai.011G235900, Gorai.008G030600, Gorai.001G242000, Gorai.002G119900, Gorai.003G142700, Gorai.013G093300, Gorai.013G192200, Gorai.012G147200, Gorai.007G201900, Gorai.013G234700, Gorai.001G131100, Gorai.003G174300, Gorai.004G028400, Gorai.008G004400, Gorai.009G199800, Gorai.010G000100, Gorai.013G160600,
Gorai.004G065300, Gorai.009G379700, Gorai.004G232400, Gorai.009G219300, Gorai.009G292600, Gorai.003G045400, Gorai.007G006000, Gorai.013G106900, Gorai.013G264700, Gorai.009G141600, Gorai.003G151000, Gorai.008G159200, Gorai.009G353200, Gorai.003G076100, Gorai.008G151900, Gorai.001G116100, Gorai.007G146000, Gorai.012G102000, Gorai.011G207700, Gorai.011G093500, Gorai.009G277500, Gorai.001G069700, Gorai.009G066000, Gorai.012G039300, Gorai.003G149400,
Gorai.008G166500, Gorai.001G185000, Gorai.013G075700, Gorai.004G230500, Gorai.008G160600, Gorai.005G022400, Gorai.008G171400, Gorai.006G173700, Gorai.013G042900, Gorai.010G176500, Gorai.010G059800, Gorai.001G061600, Gorai.007G369100, Gorai.005G138100, Gorai.007G018300, Gorai.008G124300, Gorai.004G203100, Gorai.003G061700, Gorai.004G160200, Gorai.001G002100, Gorai.006G225300, Gorai.011G160100, Gorai.008G074700, Gorai.001G224200, Gorai.007G180000,
Gorai.007G003200, Gorai.010G243600, Gorai.011G060600, Gorai.012G006300, Gorai.003G085100, Gorai.005G068500, Gorai.010G067900, Gorai.001G031400, Gorai.003G033500, Gorai.008G151300, Gorai.013G188700, Gorai.010G089200, Gorai.012G101800, Gorai.007G202300, Gorai.007G160400, Gorai.006G136500, Gorai.009G050700, Gorai.009G289300, Gorai.008G295600, Gorai.007G351700, Gorai.004G087500, Gorai.002G248600, Gorai.013G239100, Gorai.003G038800, Gorai.002G009700,
Gorai.012G056100, Gorai.009G028500, Gorai.002G112300, Gorai.009G112000, Gorai.008G106100, Gorai.001G168000, Gorai.007G207500, Gorai.001G068600, Gorai.004G270000, Gorai.005G184700, Gorai.006G156000, Gorai.009G016200, Gorai.006G049400, Gorai.008G011700, Gorai.010G057100, Gorai.001G201000, Gorai.011G129100, Gorai.011G134000, Gorai.006G146000, Gorai.002G111600, Gorai.005G198800, Gorai.009G377600, Gorai.009G163600, Gorai.013G100400, Gorai.004G233900,
Gorai.013G080000, Gorai.002G240600, Gorai.004G185900, Gorai.002G258200, Gorai.004G005900, Gorai.002G146600, Gorai.005G231600, Gorai.010G136300, Gorai.008G042700, Gorai.009G003600, Gorai.007G245500, Gorai.009G230700, Gorai.011G291300, Gorai.007G223100, Gorai.003G112500, Gorai.010G037500, Gorai.005G179800, Gorai.003G098100, Gorai.013G176900, Gorai.001G155600, Gorai.012G069600, Gorai.004G067900, Gorai.002G111200, Gorai.009G015800, Gorai.011G239500,
Gorai.008G022200, Gorai.001G148500, Gorai.009G260800, Gorai.003G018900, Gorai.006G176500, Gorai.010G159800, Gorai.007G051300, Gorai.010G054100, Gorai.013G153000, Gorai.004G135000, Gorai.002G077500, Gorai.012G158600, Gorai.010G237300, Gorai.003G033900, Gorai.009G238600, Gorai.002G131500, Gorai.007G154800, Gorai.013G253900, Gorai.008G276900, Gorai.009G142800, Gorai.011G294200, Gorai.009G169100, Gorai.012G109400, Gorai.013G073200, Gorai.001G153900,
Gorai.011G231900, Gorai.011G016200, Gorai.007G362500, Gorai.005G113100, Gorai.004G280600, Gorai.004G230300, Gorai.005G232500, Gorai.008G176000, Gorai.002G044800, Gorai.011G016400, Gorai.012G031300, Gorai.009G245400, Gorai.008G125100, Gorai.009G324600, Gorai.013G083700, Gorai.006G239100, Gorai.004G159100, Gorai.006G182800, Gorai.006G264900, Gorai.011G281800, Gorai.001G166500, Gorai.004G073600, Gorai.011G182900, Gorai.009G120000, Gorai.007G339500,
Gorai.010G174800, Gorai.001G210800, Gorai.007G355300, Gorai.008G167300, Gorai.010G137200, Gorai.013G129800, Gorai.001G047500, Gorai.006G266200, Gorai.011G246600, Gorai.009G259200, Gorai.004G083300, Gorai.010G085200, Gorai.004G184700, Gorai.005G062300, Gorai.008G181000, Gorai.011G098300, Gorai.007G125300, Gorai.008G035700, Gorai.002G007300, Gorai.013G059600, Gorai.004G174100, Gorai.009G196000, Gorai.007G127100, Gorai.001G024300, Gorai.008G253700,
Gorai.008G067900, Gorai.009G233000, Gorai.007G248300, Gorai.013G149800, Gorai.006G250000, Gorai.008G178000, Gorai.010G148400, Gorai.001G185100, Gorai.006G075800, Gorai.002G180300, Gorai.013G029500, Gorai.008G206800, Gorai.008G214200, Gorai.008G090000, Gorai.011G111500, Gorai.002G175700, Gorai.005G089500, Gorai.008G213600, Gorai.007G182200, Gorai.006G165100, Gorai.011G134300, Gorai.006G104000, Gorai.013G157500, Gorai.003G173500, Gorai.N001200,
Gorai.005G103000, Gorai.009G048100, Gorai.009G166100, Gorai.009G117400, Gorai.001G208000, Gorai.013G048600, Gorai.009G079100, Gorai.009G000600, Gorai.008G164800, Gorai.012G132500, Gorai.010G239300, Gorai.007G076900, Gorai.008G145400, Gorai.012G013900, Gorai.011G058200, Gorai.011G060500, Gorai.009G050200, Gorai.007G280400, Gorai.012G117300, Gorai.007G044300, Gorai.013G106500, Gorai.009G129300, Gorai.002G241800, Gorai.012G134900, Gorai.007G101600,
Gorai.008G015700, Gorai.006G033100, Gorai.007G262600, Gorai.007G101500, Gorai.009G351700, Gorai.006G146900, Gorai.003G003000, Gorai.004G231700, Gorai.007G131600, Gorai.013G203600, Gorai.004G085400, Gorai.007G243300, Gorai.003G181200, Gorai.012G013700, Gorai.003G063600, Gorai.001G174700, Gorai.010G144900, Gorai.005G197300, Gorai.007G217900, Gorai.007G309200, Gorai.007G209700, Gorai.001G177700, Gorai.009G001600, Gorai.005G010400, Gorai.010G219500,
Gorai.010G067500, Gorai.006G245000, Gorai.011G040800, Gorai.008G194100, Gorai.013G127500, Gorai.005G068400, Gorai.011G292700, Gorai.007G202900, Gorai.006G183000, Gorai.013G178200, Gorai.001G270000, Gorai.001G270100, Gorai.008G189100, Gorai.004G109900, Gorai.009G099400, Gorai.011G048000, Gorai.002G053800, Gorai.011G194300, Gorai.012G036600, Gorai.009G319700, Gorai.008G073000, Gorai.006G017600, Gorai.006G223800, Gorai.002G069400, Gorai.008G291600,
Gorai.008G273000, Gorai.007G156500, Gorai.010G240300, Gorai.004G036400, Gorai.005G215600, Gorai.003G060100, Gorai.009G101900, Gorai.008G119200, Gorai.003G183900, Gorai.002G031700, Gorai.006G255700, Gorai.009G205900, Gorai.008G102900, Gorai.006G110400, Gorai.011G026900, Gorai.007G327500, Gorai.005G248200, Gorai.001G166800, Gorai.003G025300, Gorai.011G204400, Gorai.004G082600, Gorai.008G082100, Gorai.009G419900, Gorai.010G105700, Gorai.007G143700,
Gorai.009G144300, Gorai.002G219700, Gorai.008G118000, Gorai.004G170800, Gorai.003G181600, Gorai.001G159300, Gorai.011G181300, Gorai.001G075900, Gorai.002G174500, Gorai.006G262400, Gorai.007G137800, Gorai.011G169000, Gorai.002G183900, Gorai.013G022200, Gorai.002G059200, Gorai.008G169000, Gorai.009G024500, Gorai.007G006400, Gorai.009G209000, Gorai.004G073900, Gorai.011G284000, Gorai.003G057100, Gorai.012G097900, Gorai.007G354200, Gorai.013G040100,
Gorai.004G178700, Gorai.004G173900, Gorai.010G181100, Gorai.005G101400, Gorai.007G120400, Gorai.003G156700, Gorai.005G238800, Gorai.010G062800, Gorai.008G024800, Gorai.004G054000, Gorai.002G080600, Gorai.010G081900, Gorai.001G248500, Gorai.002G166600, Gorai.008G137500, Gorai.001G164200, Gorai.010G249200, Gorai.010G067400, Gorai.001G247900, Gorai.002G028900, Gorai.001G027700, Gorai.012G133000, Gorai.007G183000, Gorai.006G104400, Gorai.006G024400,
Gorai.010G153400, Gorai.002G173000, Gorai.007G015400, Gorai.011G035000, Gorai.013G050700, Gorai.007G357700, Gorai.003G003800, Gorai.002G160400, Gorai.005G061300, Gorai.010G139300, Gorai.004G253500, Gorai.013G085500, Gorai.007G089100, Gorai.006G126300, Gorai.009G173200, Gorai.009G088300, Gorai.009G412300, Gorai.009G026300, Gorai.009G127500, Gorai.008G088100, Gorai.009G319100, Gorai.005G197400, Gorai.004G130500, Gorai.010G118000, Gorai.002G114600,
Gorai.004G200800, Gorai.007G376300, Gorai.009G263300, Gorai.004G287600, Gorai.010G249800, Gorai.001G121200, Gorai.001G053000, Gorai.012G100100, Gorai.008G145500, Gorai.003G156100, Gorai.009G282100, Gorai.006G164400, Gorai.001G257400, Gorai.005G017900, Gorai.011G248200, Gorai.008G139400, Gorai.007G034800, Gorai.005G142200, Gorai.013G104400, Gorai.012G047600, Gorai.006G122800, Gorai.002G082300, Gorai.009G368700, Gorai.006G024100, Gorai.002G038000,
Gorai.009G035200, Gorai.009G448900, Gorai.001G225500, Gorai.012G026600, Gorai.012G044700, Gorai.010G228100, Gorai.002G047200, Gorai.007G192400, Gorai.002G124400, Gorai.008G088000, Gorai.001G188600, Gorai.012G154300, Gorai.007G129700, Gorai.003G144300, Gorai.004G183800, Gorai.001G040300, Gorai.008G198700, Gorai.003G142100, Gorai.013G003000, Gorai.002G209400, Gorai.013G163300, Gorai.011G275500, Gorai.009G433700, Gorai.006G019500, Gorai.010G068700,
Gorai.010G052800, Gorai.001G181500, Gorai.012G097300, Gorai.003G002200, Gorai.009G212900, Gorai.005G083500, Gorai.007G319400, Gorai.002G190900, Gorai.009G251600, Gorai.004G099400, Gorai.013G263800, Gorai.008G116300, Gorai.008G056000, Gorai.011G286600, Gorai.001G215000, Gorai.007G090500, Gorai.010G104600, Gorai.009G078000, Gorai.008G072600, Gorai.009G354600, Gorai.011G037800, Gorai.011G106400, Gorai.006G265500, Gorai.007G252900, Gorai.003G038600,
Gorai.001G162500, Gorai.004G168000, Gorai.005G071900, Gorai.012G029100, Gorai.009G042700, Gorai.010G190400, Gorai.007G104100, Gorai.009G345000, Gorai.007G106900, Gorai.004G232000, Gorai.005G159600, Gorai.009G142400, Gorai.009G199200, Gorai.007G151800, Gorai.007G305000, Gorai.008G020800, Gorai.005G234200, Gorai.009G190300, Gorai.009G246000, Gorai.007G142500, Gorai.004G216600, Gorai.011G199000, Gorai.010G192200, Gorai.001G165300, Gorai.008G070800,
Gorai.011G192100, Gorai.007G140300, Gorai.003G038200, Gorai.005G013600, Gorai.007G341100, Gorai.008G087300, Gorai.008G287700, Gorai.001G213600, Gorai.007G363100, Gorai.009G081700, Gorai.006G163700, Gorai.012G090000, Gorai.002G186500, Gorai.008G197200, Gorai.011G148300, Gorai.013G127600, Gorai.007G046600, Gorai.001G075700, Gorai.009G269300, Gorai.007G190500, Gorai.007G226900, Gorai.002G177200, Gorai.012G026800, Gorai.008G037900, Gorai.008G057100,
Gorai.005G227800, Gorai.013G082900, Gorai.006G033800, Gorai.002G164800, Gorai.010G123300, Gorai.004G227300, Gorai.011G130400, Gorai.001G183900, Gorai.008G220600, Gorai.007G134400, Gorai.007G221900, Gorai.005G099700, Gorai.010G082000, Gorai.007G102400, Gorai.009G310300, Gorai.006G050600, Gorai.006G129400, Gorai.007G219000, Gorai.007G202600, Gorai.009G450000, Gorai.009G195000, Gorai.006G153300, Gorai.002G056500, Gorai.008G021500, Gorai.013G034700,
Gorai.012G146200, Gorai.001G095400, Gorai.007G043100, Gorai.001G161500, Gorai.008G000300, Gorai.004G059500, Gorai.001G164600, Gorai.005G179500, Gorai.009G197500, Gorai.002G142300, Gorai.008G156100, Gorai.003G175900, Gorai.004G112800, Gorai.003G126500, Gorai.005G001900, Gorai.008G283800, Gorai.007G367100, Gorai.002G152300, Gorai.005G101000, Gorai.010G207600, Gorai.007G228000, Gorai.003G053500, Gorai.007G342100, Gorai.013G030200, Gorai.004G213900,
Gorai.008G105000, Gorai.008G291000, Gorai.011G241200, Gorai.007G125400, Gorai.010G128100, Gorai.001G164700, Gorai.002G068300, Gorai.005G130000, Gorai.006G007500, Gorai.005G101100, Gorai.008G015300, Gorai.009G054400, Gorai.005G216300, Gorai.003G109700, Gorai.001G248300, Gorai.009G377800, Gorai.011G087700, Gorai.005G136400, Gorai.009G456100, Gorai.011G168600, Gorai.004G113700, Gorai.009G344700, Gorai.007G135500, Gorai.011G037600, Gorai.007G332300,
Gorai.006G166200, Gorai.001G073400, Gorai.013G138200, Gorai.007G258400, Gorai.009G239400, Gorai.001G064300, Gorai.002G038100, Gorai.002G171200, Gorai.009G340900, Gorai.005G024400, Gorai.005G143600, Gorai.012G184800, Gorai.001G023100, Gorai.001G164000, Gorai.003G153300, Gorai.004G108600, Gorai.001G087000, Gorai.007G009400, Gorai.005G215800, Gorai.008G291300, Gorai.002G086100, Gorai.001G159800, Gorai.008G242000, Gorai.006G204600, Gorai.008G072500,
Gorai.001G028900, Gorai.001G170000, Gorai.004G130200, Gorai.001G244400, Gorai.007G015600, Gorai.002G121400, Gorai.011G233600, Gorai.007G122000, Gorai.011G106600, Gorai.009G127600, Gorai.011G155900, Gorai.005G116900, Gorai.008G148700, Gorai.009G343500, Gorai.002G046400, Gorai.011G142900, Gorai.012G058500, Gorai.009G014400, Gorai.006G242500, Gorai.004G161600, Gorai.010G001300, Gorai.008G050600, Gorai.007G318800, Gorai.009G144100, Gorai.003G061600,
Gorai.002G184700, Gorai.007G366600, Gorai.006G180300, Gorai.013G037000, Gorai.001G254700, Gorai.006G116500, Gorai.010G111600, Gorai.005G012500, Gorai.003G171600, Gorai.001G188300, Gorai.012G041300, Gorai.013G230500, Gorai.009G388900, Gorai.012G024500, Gorai.010G138400, Gorai.001G114300, Gorai.010G089700, Gorai.007G078500, Gorai.010G004100, Gorai.008G092800, Gorai.002G226900, Gorai.012G010700, Gorai.001G009100, Gorai.001G165000, Gorai.005G006600,
Gorai.009G186100, Gorai.008G195000, Gorai.008G065400, Gorai.005G057100, Gorai.009G454600, Gorai.004G145200, Gorai.005G115300, Gorai.007G303600, Gorai.013G160300, Gorai.009G296100, Gorai.010G004800, Gorai.013G054700, Gorai.001G243000, Gorai.013G039300, Gorai.006G096000, Gorai.010G023700, Gorai.012G163400, Gorai.003G076300, Gorai.011G269800, Gorai.008G168400, Gorai.011G082800, Gorai.009G448300, Gorai.001G038800, Gorai.001G265400, Gorai.002G185100,
Gorai.012G014700, Gorai.007G137700, Gorai.003G060200, Gorai.010G195800, Gorai.011G210100, Gorai.009G037600, Gorai.009G394100, Gorai.001G142900, Gorai.003G088400, Gorai.009G034600, Gorai.013G145000, Gorai.002G190000, Gorai.007G163900, Gorai.007G296500, Gorai.008G007200, Gorai.013G025500, Gorai.009G116700, Gorai.005G075700, Gorai.001G193900, Gorai.006G255000, Gorai.002G155800, Gorai.006G226500, Gorai.007G079700, Gorai.007G119400, Gorai.009G445400,
Gorai.009G000900, Gorai.007G310500, Gorai.013G233100, Gorai.002G233100, Gorai.007G135400, Gorai.009G280500, Gorai.002G220800, Gorai.008G224700, Gorai.002G140100, Gorai.007G293200, Gorai.010G121400, Gorai.007G358500, Gorai.006G198000, Gorai.004G203500, Gorai.009G270800, Gorai.002G243400, Gorai.011G078300, Gorai.005G060100, Gorai.010G042100, Gorai.008G228000, Gorai.002G166300, Gorai.013G088800, Gorai.009G265700, Gorai.005G140700, Gorai.006G166100,
Gorai.002G242000, Gorai.010G065900, Gorai.008G257300, Gorai.008G287200, Gorai.008G263200, Gorai.011G095500, Gorai.009G254900, Gorai.010G202000, Gorai.008G127200, Gorai.008G183300, Gorai.009G234800, Gorai.009G183900, Gorai.007G081200, Gorai.008G196900, Gorai.004G172700, Gorai.005G238400, Gorai.013G139200, Gorai.009G251100, Gorai.012G009000, Gorai.013G107600, Gorai.006G159900, Gorai.013G255000, Gorai.007G272300, Gorai.007G089000, Gorai.009G034500,
Gorai.008G051500, Gorai.005G118500, Gorai.008G008300, Gorai.007G029400, Gorai.009G039000, Gorai.002G152200, Gorai.012G074200, Gorai.001G142500, Gorai.009G436800, Gorai.002G205400, Gorai.002G060200, Gorai.001G043600, Gorai.008G105700, Gorai.010G250100, Gorai.003G116500, Gorai.007G044600, Gorai.002G188100, Gorai.008G195200, Gorai.004G245100, Gorai.003G070200, Gorai.013G243600, Gorai.001G162000, Gorai.007G128500, Gorai.011G088500, Gorai.007G354300,
Gorai.013G155500, Gorai.008G296100, Gorai.004G282200, Gorai.004G039900, Gorai.012G030600, Gorai.009G179800, Gorai.003G024400, Gorai.001G186700, Gorai.004G215800, Gorai.001G135300, Gorai.009G379200, Gorai.010G072700, Gorai.011G296000, Gorai.004G159000, Gorai.007G298900, Gorai.009G032100, Gorai.013G183200, Gorai.011G073100, Gorai.004G185800, Gorai.001G193800, Gorai.004G135700, Gorai.006G147900, Gorai.009G233700, Gorai.011G061500, Gorai.008G251900,
Gorai.011G004300, Gorai.011G164200, Gorai.007G309800, Gorai.006G058500, Gorai.010G090800, Gorai.005G001500, Gorai.005G028700, Gorai.009G157500, Gorai.008G004700, Gorai.003G044800, Gorai.003G090800, Gorai.003G162700, Gorai.004G072000, Gorai.002G030700, Gorai.007G205100, Gorai.011G238900, Gorai.002G212100, Gorai.001G217900, Gorai.009G393700, Gorai.007G047900, Gorai.009G182400, Gorai.006G112800, Gorai.008G074500, Gorai.004G056800, Gorai.009G108300,
Gorai.008G066700, Gorai.009G069900, Gorai.007G051700, Gorai.004G155000, Gorai.012G034600, Gorai.007G198500, Gorai.009G177900, Gorai.009G268000, Gorai.009G227300, Gorai.002G049600, Gorai.006G072300, Gorai.001G155500, Gorai.010G008100, Gorai.013G154700, Gorai.001G191800, Gorai.009G452400, Gorai.004G156500, Gorai.011G050000, Gorai.001G132800, Gorai.009G063200, Gorai.005G012900, Gorai.009G213800, Gorai.008G218400, Gorai.009G356000, Gorai.013G020700,
Gorai.007G157100, Gorai.008G102100, Gorai.005G078000, Gorai.009G367700, Gorai.004G187700, Gorai.002G164100, Gorai.009G296300, Gorai.010G167800, Gorai.004G033700, Gorai.005G105700, Gorai.011G153900, Gorai.009G438000, Gorai.004G063400, Gorai.004G181500, Gorai.013G013500, Gorai.005G134800, Gorai.004G051400, Gorai.004G008200, Gorai.010G183800, Gorai.011G064700, Gorai.005G208500, Gorai.010G077700, Gorai.007G133200, Gorai.009G211300, Gorai.006G122300,
Gorai.013G089200, Gorai.001G130200, Gorai.013G177100, Gorai.006G233000, Gorai.010G182800, Gorai.011G197700, Gorai.005G131500, Gorai.002G266700, Gorai.002G067300, Gorai.010G178100, Gorai.013G134600, Gorai.005G144500, Gorai.013G197100, Gorai.009G082300, Gorai.008G141800, Gorai.011G161900, Gorai.010G142300, Gorai.004G119000, Gorai.007G015000, Gorai.006G022100, Gorai.001G225700, Gorai.012G063700, Gorai.009G103100, Gorai.008G270000, Gorai.004G221800,
Gorai.008G204500, Gorai.005G020600, Gorai.005G003000, Gorai.006G185300, Gorai.004G061300, Gorai.007G192700, Gorai.010G011000, Gorai.001G081400, Gorai.001G252400, Gorai.003G056500, Gorai.007G328700, Gorai.009G181200, Gorai.008G076000, Gorai.009G411400, Gorai.013G098700, Gorai.006G232900, Gorai.007G026500, Gorai.004G065800, Gorai.006G244200, Gorai.013G083900, Gorai.005G112100, Gorai.002G244000, Gorai.008G160200, Gorai.007G132700, Gorai.009G125800,
Gorai.008G132300, Gorai.004G074900, Gorai.012G186300, Gorai.010G121700, Gorai.008G285300, Gorai.013G155600, Gorai.012G013000, Gorai.010G241800, Gorai.003G078500, Gorai.013G206900, Gorai.013G160100, Gorai.003G099400, Gorai.N013900, Gorai.005G244000, Gorai.011G215700, Gorai.002G041600, Gorai.013G121300, Gorai.010G222900, Gorai.008G167500, Gorai.009G091700, Gorai.003G019800, Gorai.013G254600, Gorai.008G203400, Gorai.006G142100, Gorai.008G143900,
Gorai.009G037500, Gorai.006G245700, Gorai.007G060800, Gorai.005G201200, Gorai.008G030900, Gorai.002G147900, Gorai.011G091500, Gorai.011G013400, Gorai.004G243700, Gorai.001G044500, Gorai.003G154400, Gorai.004G178500, Gorai.001G228500, Gorai.005G207500, Gorai.010G229200, Gorai.001G061900, Gorai.001G234800, Gorai.010G192300, Gorai.002G231700, Gorai.003G124500, Gorai.003G103100, Gorai.009G058900, Gorai.009G155100, Gorai.002G192300, Gorai.003G105200,
Gorai.007G049700, Gorai.008G298600, Gorai.009G200200, Gorai.013G209200, Gorai.002G003600, Gorai.013G258100, Gorai.002G160700, Gorai.006G156300, Gorai.013G023800, Gorai.007G366000, Gorai.001G067000, Gorai.009G042200, Gorai.013G048900, Gorai.003G117300, Gorai.001G184300, Gorai.004G177600, Gorai.008G286400, Gorai.009G245300, Gorai.004G112300, Gorai.009G076800, Gorai.004G150900, Gorai.008G189800, Gorai.013G132500, Gorai.006G133700, Gorai.005G114500,
Gorai.009G276900, Gorai.003G049300, Gorai.013G126300, Gorai.004G025800, Gorai.007G285000, Gorai.009G114800, Gorai.010G047200, Gorai.009G032400, Gorai.003G143200, Gorai.006G105400, Gorai.012G077300, Gorai.005G192000, Gorai.009G170700, Gorai.013G219000, Gorai.001G231900, Gorai.005G242200, Gorai.009G390300, Gorai.002G185900, Gorai.009G426800, Gorai.006G113700, Gorai.010G210700, Gorai.010G025000, Gorai.012G036400, Gorai.009G070400, Gorai.007G049300,
Gorai.009G020000, Gorai.005G068100, Gorai.009G234300, Gorai.009G237800, Gorai.005G025000, Gorai.006G246400, Gorai.013G065100, Gorai.004G015600, Gorai.004G181300, Gorai.010G218200, Gorai.010G249000, Gorai.008G274200, Gorai.N015900, Gorai.009G289100, Gorai.012G040100, Gorai.006G216300, Gorai.001G063500, Gorai.011G242500, Gorai.013G190800, Gorai.002G139100, Gorai.007G005700, Gorai.009G444400, Gorai.004G290300, Gorai.011G125800, Gorai.009G138600,
Gorai.013G037300, Gorai.007G113900, Gorai.004G192600, Gorai.003G083900, Gorai.013G163800, Gorai.010G246700, Gorai.003G078400, Gorai.007G354000, Gorai.011G043400, Gorai.009G058400, Gorai.011G214200, Gorai.002G023200, Gorai.011G219000, Gorai.N014400, Gorai.009G302300, Gorai.011G236800, Gorai.003G182900, Gorai.004G165800, Gorai.008G270100, Gorai.013G263900, Gorai.005G031900, Gorai.010G187300, Gorai.006G188900, Gorai.009G012300, Gorai.010G022000
